DTDP-L-rhamnose biosynthesis in Xylella fastidiosa

Class: Carbohydrate biosynthesis. Proteins placed by automatic annotation (unreviewed entries).

Member: dTDP-4-dehydrorhamnose 3,5-epimerase (EC 5.1.3.13). Genes: rfbD (B1PVN4)
  dTDP-4-dehydro-6-deoxy-alpha-D-glucose = dTDP-4-dehydro-beta-L-rhamnose [RHEA:16969]
